Butanoate metabolism in Vescimonas coprocola

Class: Lipid metabolism. Proteins placed by automatic annotation (unreviewed entries).

Member. Genes: MM50RIKEN_11340 (A0A810Q7C0)
  butanoate + acetyl-CoA = butanoyl-CoA + acetate [RHEA:30071]
Other members. Genes: cryL1 (MM50RIKEN_22430, A0A810Q366)
